Cofactor and Prosthetic Group Biosynthesis in Bacillus clarkii DSM 8720
Subsystem of EMBL GEMs Bacillus clarkii DSM 8720, a genome-scale metabolic model of Bacillus clarkii DSM 8720. It holds 115 reactions and 122 genes.
The model file names no subsystems; reactions are grouped by the subsystem or pathway that their identifiers have in BiGG, VMH, KEGG or MetaCyc, so a group may be only a fragment of its pathway.

1. Acyl-carrier protein synthase (ACPS1), EC 2.7.8.7
   Apoprotein + CoA => Acyl carrier protein + H+ + Adenosine 3',5'-bisphosphate  (cytosol)
   Genes: WP_078592683.1

2. 4-amino-4-deoxychorismate synthase (ADCS), EC 2.6.1.85
   Chorismate + L-Glutamine => 4-amino-4-deoxychorismate + L-Glutamate  (cytosol)
   Genes: WP_078593231.1 and WP_078593232.1

3. 4-aminobenzoate synthase (ADCL), EC 4.1.3.38
   4-amino-4-deoxychorismate => 4-Aminobenzoate + H+ + Pyruvate  (cytosol)
   Genes: WP_078593230.1 or WP_078597282.1

4. 1-deoxy-D-xylulose 5-phosphate synthase (DXPS), EC 2.2.1.7
   Glyceraldehyde 3-phosphate + H+ + Pyruvate => CO2 + 1-deoxy-D-xylulose 5-phosphate  (cytosol)
   Genes: WP_078597064.1

5. 1-deoxy-D-xylulose reductoisomerase (DXPRIi), EC 1.1.1.267
   1-deoxy-D-xylulose 5-phosphate + H+ + NADPH => 2-C-methyl-D-erythritol 4-phosphate + NADP+  (cytosol)
   Genes: WP_078595626.1

6. 2-C-methyl-D-erythritol 4-phosphate cytidylyltransferase (MEPCT), EC 2.7.7.60
   2-C-methyl-D-erythritol 4-phosphate + CTP + H+ => 4-(cytidine 5'-diphospho)-2-C-methyl-D-erythritol + Diphosphate  (cytosol)
   Genes: WP_078593215.1

7. 4-(cytidine 5'-diphospho)-2-C-methyl-D-erythritol kinase (CDPMEK), EC 2.7.1.148
   4-(cytidine 5'-diphospho)-2-C-methyl-D-erythritol + ATP => 2-phospho-4-(cytidine 5'-diphospho)-2-C-methyl-D-erythritol + ADP + H+  (cytosol)
   Genes: WP_078593260.1

8. 2-C-methyl-D-erythritol 2,4-cyclodiphosphate synthase (MECDPS), EC 4.6.1.12
   2-phospho-4-(cytidine 5'-diphospho)-2-C-methyl-D-erythritol => 2-C-methyl-D-erythritol 2,4-cyclodiphosphate + CMP  (cytosol)
   Genes: WP_078593214.1

9. 2C-methyl-D-erythritol 2,4 cyclodiphosphate dehydratase (MECDPDH2)
   2-C-methyl-D-erythritol 2,4-cyclodiphosphate + NADH => 1-hydroxy-2-methyl-2-(E)-butenyl 4-diphosphate + H2O + NAD+  (cytosol)
   Genes: WP_078597188.1

10. 1-hydroxy-2-methyl-2-(E)-butenyl 4-diphosphate reductase (dmpp) (DMPPS), EC 1.17.1.2
   H+ + 1-hydroxy-2-methyl-2-(E)-butenyl 4-diphosphate + NADH => Dimethylallyl diphosphate + H2O + NAD+  (cytosol)
   Genes: WP_078596937.1 or WP_078597201.1

11. Dimethylallyltranstransferase (DMATT), EC 2.5.1.1
   Dimethylallyl diphosphate + Isopentenyl diphosphate => Geranyl diphosphate + Diphosphate  (cytosol)
   Genes: WP_078597066.1

12. Geranyltranstransferase (GRTT), EC 2.5.1.10
   Geranyl diphosphate + Isopentenyl diphosphate => Farnesyl diphosphate + Diphosphate  (cytosol)
   Genes: WP_078597066.1

13. Octaprenyl pyrophosphate synthase (OCTDPS), EC 2.5.1.90
   Farnesyl diphosphate + 5 Isopentenyl diphosphate => All-trans-Octaprenyl diphosphate + 5 Diphosphate  (cytosol)

14. 1,4-dihydroxy-2-naphthoate octaprenyltransferase (DHNAOT4), EC 2.5.1.74
   1,4-Dihydroxy-2-naphthoate + H+ + All-trans-Octaprenyl diphosphate => 2-Demethylmenaquinol 8 + CO2 + Diphosphate  (cytosol)
   Genes: WP_078596923.1 and WP_078596924.1

15. S-adenosylmethione:2-demthylmenaquinole methyltransferase (menaquinone 8) (AMMQLT8), EC 2.1.1.163
   2-Demethylmenaquinol 8 + S-Adenosyl-L-methionine => S-Adenosyl-L-homocysteine + H+ + Menaquinol 8  (cytosol)
   Genes: WP_078594765.1 or WP_078595503.1

16. Hydroxybenzoate octaprenyltransferase (HBZOPT), EC 2.5.1.39
   4-Hydroxybenzoate + All-trans-Octaprenyl diphosphate => 3-Octaprenyl-4-hydroxybenzoate + Diphosphate  (cytosol)

17. Octaprenyl-hydroxybenzoate decarboxylase (OPHBDC), EC 4.1.1.98
   3-Octaprenyl-4-hydroxybenzoate + H+ => 2-Octaprenylphenol + CO2  (cytosol)
   Genes: WP_078592511.1

18. 2-Octaprenylphenol hydroxylase (OPHHX)
   2-Octaprenylphenol + 0.5 O2 => 2-Octaprenyl-6-hydroxyphenol  (cytosol)
   Genes: WP_078596063.1

19. Isopentenyl-diphosphate D-isomerase (IPDDI), EC 5.3.3.2
   Isopentenyl diphosphate <=> Dimethylallyl diphosphate  (cytosol)
   Genes: WP_078593123.1

20. 1-hydroxy-2-methyl-2-(E)-butenyl 4-diphosphate reductase (ipdp) (IPDPS), EC 1.17.1.2
   H+ + 1-hydroxy-2-methyl-2-(E)-butenyl 4-diphosphate + NADH => H2O + Isopentenyl diphosphate + NAD+  (cytosol)
   Genes: WP_078596937.1 or WP_078597201.1

21. Pyridoxine 5'-phosphate synthase (PDX5PS)
   1-deoxy-D-xylulose 5-phosphate + NAD+ + O-Phospho-4-hydroxy-L-threonine => CO2 + H+ + 2 H2O + NADH + Pyridoxine 5'-phosphate + Phosphate  (cytosol)
   Genes: WP_078594175.1

22. Pyridoxine 5'-phosphate oxidase (PDX5POi), EC 1.4.3.5
   O2 + Pyridoxine 5'-phosphate => Hydrogen peroxide + Pyridoxal 5'-phosphate  (cytosol)
   Genes: WP_078592682.1

23. D-alanine transaminase (ALATA_D2)
   D-Alanine + Pyridoxal 5'-phosphate => Pyridoxamine 5'-phosphate + Pyruvate  (cytosol)
   Genes: WP_078592601.1

24. Hypothetical enyme (HYPOE), EC 3.1.3.74
   H2O + Pyridoxamine 5'-phosphate => Phosphate + Pyridoxamine  (cytosol)
   Genes: WP_078594608.1

25. Pyridoxamine 5'-phosphate oxidase (PYAM5PO), EC 1.4.3.5
   H2O + O2 + Pyridoxamine 5'-phosphate => Hydrogen peroxide + Ammonium + Pyridoxal 5'-phosphate  (cytosol)
   Genes: WP_078592682.1

26. Alanine transaminase (ALATA_L2)
   L-Alanine + Pyridoxal 5'-phosphate => Pyridoxamine 5'-phosphate + Pyruvate  (cytosol)
   Genes: WP_078592601.1

27. Pyridoxal 5-phosphate phosphatase (PYDXPP), EC 3.1.3.74
   H2O + Pyridoxal 5'-phosphate => Phosphate + Pyridoxal  (cytosol)
   Genes: WP_078593405.1 or WP_078594608.1 or WP_078595268.1 or WP_078598261.1

28. Pyridoxal kinase (PYDXK), EC 2.7.1.35
   ATP + Pyridoxal => ADP + H+ + Pyridoxal 5'-phosphate  (cytosol)

29. Pyridoxine 5-phosphate phosphatase (PDXPP), EC 3.1.3.74
   H2O + Pyridoxine 5'-phosphate => Phosphate + Pyridoxine  (cytosol)
   Genes: WP_078594608.1 or WP_078595268.1

30. Pyridoxine kinase (PYDXNK), EC 2.7.1.35
   ATP + Pyridoxine => ADP + H+ + Pyridoxine 5'-phosphate  (cytosol)

31. Thiazole phosphate synthesis (THZPSN3)
   ATP + Dehydroglycine + 1-deoxy-D-xylulose 5-phosphate + H+ + IscS with bound sulfur + NADPH => 4-Methyl-5-(2-phosphoethyl)-thiazole + AMP + CO2 + 2 H2O + IscS sulfur acceptor protein + NADP+ + Diphosphate  (cytosol)
   Genes: (WP_078592750.1 and WP_078596657.1 and WP_078597169.1 and WP_078598158.1) or (WP_078596657.1 and WP_078597169.1 and WP_078597293.1 and WP_078598158.1)

32. Thiamine-phosphate diphosphorylase (TMPPP), EC 2.5.1.3
   2-Methyl-4-amino-5-hydroxymethylpyrimidine diphosphate + 4-Methyl-5-(2-phosphoethyl)-thiazole + H+ => Diphosphate + Thiamin monophosphate  (cytosol)
   Genes: WP_078596740.1 or WP_078598158.1

33. Thiamine-phosphate kinase (TMPK), EC 2.7.4.16
   ATP + Thiamin monophosphate => ADP + Thiamine diphosphate  (cytosol)
   Genes: WP_078592663.1

34. Thiamin pyrophosphatase (TDP), EC 3.6.1.15
   H2O + Thiamine diphosphate => H+ + Phosphate + Thiamin monophosphate  (cytosol)
   Genes: WP_078597680.1

35. ISC Cysteine desulfuration (ICYSDS)
   L-Cysteine + IscS sulfur acceptor protein => L-Alanine + IscS with bound sulfur  (cytosol)
   Genes: WP_078592750.1 or WP_078597293.1

36. ISC [2Fe-2S] regeneration (I2FE2SR)
   [2Fe-1S] desulfurated iron-sulfur cluster + IscS with bound sulfur + IscU scaffold protein => 4 H+ + IscS sulfur acceptor protein + IscU with bound [2Fe-2S] cluster  (cytosol)
   Genes: (WP_078592750.1 and WP_078594561.1) or (WP_078592750.1 and WP_078594616.1) or (WP_078594616.1 and WP_078597293.1)

37. ISC [2Fe-2S] Synthesis II (I2FE2SS2)
   FADH2 + 2 Fe2+ + 2 IscS with bound sulfur + IscU with bound [2Fe-2S] cluster => FAD + 6 H+ + 2 IscS sulfur acceptor protein + IscU with two bound [2Fe-2S] clusters  (cytosol)
   Genes: (WP_078592750.1 and WP_078594616.1) or (WP_078594616.1 and WP_078597293.1)

38. ISC [4Fe-4S] Reduction (I4FE4SR)
   FADH2 + 2 H+ + IscU with two bound [2Fe-2S] clusters => FAD + IscU with bound [4Fe-4S] cluster  (cytosol)
   Genes: WP_078594561.1 or (WP_078592750.1 and WP_078594616.1) or (WP_078594616.1 and WP_078597293.1)

39. ISC [4Fe-4S] Transfer (I4FE4ST)
   4 H+ + IscU with bound [4Fe-4S] cluster => [4Fe-4S] iron-sulfur cluster + IscU scaffold protein  (cytosol)
   Genes: (WP_078592750.1 and WP_078594616.1) or (WP_078594561.1 and WP_078597940.1) or (WP_078594616.1 and WP_078597293.1)

40. Iron-sulfur cluster damage (peroxide, spontaneous) (FESD1s)
   2 [4Fe-4S] iron-sulfur cluster + 2 H+ + Hydrogen peroxide => 2 [3Fe-4S] damaged iron-sulfur cluster + 2 Fe3+ + 2 H2O  (cytosol)
   Genes: none (spontaneous)

41. Iron-sulfur cluster repair (FESR)
   [3Fe-4S] damaged iron-sulfur cluster + Fe2+ => [4Fe-4S] iron-sulfur cluster  (cytosol)
   Genes: WP_078595755.1

42. Lipoate synthase (LIPOS)
   [4Fe-4S] iron-sulfur cluster + 2 S-Adenosyl-L-methionine + H+ + NAD+ + Octanoate (protein bound) => [2Fe-2S] iron-sulfur cluster + 2 5'-Deoxyadenosine + 2 Fe2+ + Lipoate (protein bound) + 2 L-Methionine + NADH  (cytosol)
   Genes: WP_078594592.1

43. Biotin synthase (BTS5)
   [2Fe-2S] iron-sulfur cluster + S-Adenosyl-L-methionine + Dethiobiotin => [2Fe-1S] desulfurated iron-sulfur cluster + Biotin + 5'-Deoxyadenosine + H+ + L-Methionine  (cytosol)

44. Biotin synthase (BTS3r), EC 2.8.1.6
   Dethiobiotin + 2 Sulfur <=> Biotin + Hydrogen sulfide  (cytosol)

45. 5'-deoxyadenosine nuclosidase (5DOAN)
   5'-Deoxyadenosine + H2O => 5'-deoxyribose + Adenine  (cytosol)
   Genes: WP_078594122.1

46. Ferrochelatase (FCLT), EC 4.99.1.1
   Fe2+ + Protoporphyrin => 2 H+ + Protoheme  (cytosol)

47. ISC [2Fe-2S] Transfer (I2FE2ST)
   4 H+ + IscU with bound [2Fe-2S] cluster => [2Fe-2S] iron-sulfur cluster + IscU scaffold protein  (cytosol)
   Genes: (WP_078592750.1 and WP_078594616.1) or (WP_078594561.1 and WP_078597940.1) or (WP_078594616.1 and WP_078597293.1)

48. MoaD sulfuration (nadh, assumed) (MOADSUx)
   IscS with bound sulfur + MoaD Protein with bound AMP + NADH => AMP + IscS sulfur acceptor protein + MoaD Protein with thiocarboxylate + NAD+  (cytosol)
   Genes: WP_078592750.1 and WP_078595273.1

49. Molybdopterin synthase (MPTS)
   Cyclic pyranopterin monophosphate + Cu2+ + 2 MoaD Protein with thiocarboxylate => 5 H+ + 2 MoaD Protein with carboxylate + Molybdopterin  (cytosol)
   Genes: WP_078595272.1 and WP_078595273.1

50. Molybdopterin synthase sulfurylase (MPTSS)
   ATP + H+ + MoaD Protein with carboxylate => MoaD Protein with bound AMP + Diphosphate  (cytosol)
   Genes: WP_078595726.1

51. Molybdopterin adenylyltransferase (MPTAT), EC 2.7.7.75
   ATP + H+ + Molybdopterin => Adenylated molybdopterin + Diphosphate  (cytosol)
   Genes: WP_078596962.1

52. Bis-molybdenum cofactor synthase (BMOCOS)
   Molybdenum cofactor + Adenylated molybdopterin => AMP + Bis-molybdenum cofactor + Cu2+  (cytosol)
   Genes: WP_078595270.1

53. Bis-molybdopterin guanine dinucleotide synthase (single GDP) (BMOGDS1)
   Bis-molybdenum cofactor + GTP + H+ => Bis-molybdopterin mono-guanine dinucleotide + Diphosphate  (cytosol)
   Genes: WP_078594901.1 or WP_078596177.1

54. Bis-molybdopterin guanine dinucleotide synthase (BMOGDS2)
   Bis-molybdopterin mono-guanine dinucleotide + GTP + H+ => Bis-molybdopterin guanine dinucleotide + Diphosphate  (cytosol)
   Genes: WP_078594901.1 or WP_078596177.1

55. Molybdenum cofactor synthase (MOCOS)
   2 H+ + Molybdate + Adenylated molybdopterin => AMP + Cu2+ + H2O + Molybdenum cofactor  (cytosol)
   Genes: WP_078595270.1

56. Dihydrofolate synthase (DHFS), EC 6.3.2.17
   ATP + Dihydropteroate + L-Glutamate => ADP + 7,8-Dihydrofolate + H+ + Phosphate  (cytosol)
   Genes: WP_078595171.1

57. Dihydrofolate reductase (DHFR), EC 1.5.1.3
   7,8-Dihydrofolate + H+ + NADPH <=> NADP+ + 5,6,7,8-Tetrahydrofolate  (cytosol)
   Genes: WP_078594581.1 or WP_078596501.1

58. Glutamyl-tRNA synthetase (GLUTRS), EC 6.1.1.24
   ATP + L-Glutamate + TRNA (Glu) => AMP + L-Glutamyl-tRNA(Glu) + Diphosphate  (cytosol)
   Genes: WP_078593213.1

59. Glutamyl-tRNA reductase (GLUTRR), EC 1.2.1.70
   L-Glutamyl-tRNA(Glu) + H+ + NADPH => L-Glutamate 1-semialdehyde + NADP+ + TRNA (Glu)  (cytosol)
   Genes: WP_078595151.1

60. Glutamate-1-semialdehyde aminotransferase (G1SAT), EC 5.4.3.8
   L-Glutamate 1-semialdehyde <=> 5-Amino-4-oxopentanoate  (cytosol)
   Genes: WP_078595156.1 or WP_078595251.1 or WP_078597517.1

61. Porphobilinogen synthase (PPBNGS), EC 4.2.1.24
   2 5-Amino-4-oxopentanoate => H+ + 2 H2O + Porphobilinogen  (cytosol)
   Genes: WP_078595155.1

62. Hydroxymethylbilane synthase (HMBS), EC 4.3.1.8
   H2O + 4 Porphobilinogen => Hydroxymethylbilane + 4 Ammonium  (cytosol)
   Genes: WP_078595153.1

63. Uroporphyrinogen-III synthase (UPP3S), EC 4.2.1.75
   Hydroxymethylbilane => H2O + Uroporphyrinogen III  (cytosol)
   Genes: WP_078595154.1

64. Uroporphyrinogen decarboxylase (uroporphyrinogen III) (UPPDC1), EC 4.1.1.37
   4 H+ + Uroporphyrinogen III => 4 CO2 + Coproporphyrinogen III  (cytosol)
   Genes: WP_078597332.1

65. Coproporphyrinogen oxidase (O2 required) (CPPPGO), EC 1.3.3.3
   Coproporphyrinogen III + 2 H+ + O2 => 2 CO2 + 2 H2O + Protoporphyrinogen IX  (cytosol)
   Genes: WP_078597235.1

66. Protoporphyrinogen oxidase (aerobic) (PPPGO), EC 1.3.3.4
   1.5 O2 + Protoporphyrinogen IX => 3 H2O + Protoporphyrin  (cytosol)
   Genes: WP_078593500.1 or WP_078596507.1 or WP_078597330.1

67. O-Phospho-4-hydroxy-L-threonine:2-oxoglutarate aminotransferase (OHPBAT), EC 2.6.1.52
   L-Glutamate + 2-Oxo-3-hydroxy-4-phosphobutanoate <=> 2-Oxoglutarate + O-Phospho-4-hydroxy-L-threonine  (cytosol)

68. S-adenosylmethione:2-demethylmenaquinone methyltransferase (AMMQT8_2)
   2-Demethylmenaquinone 8 + S-Adenosyl-L-methionine => S-Adenosyl-L-homocysteine + H+ + Menaquinone 8  (cytosol)
   Genes: WP_078594765.1 or WP_078597858.1

69. 5-amino-6-(5-phosphoribosylamino)uracil reductase (APRAUR), EC 1.1.1.193
   5-Amino-6-(5'-phosphoribosylamino)uracil + H+ + NADPH => 5-Amino-6-(5'-phosphoribitylamino)uracil + NADP+  (cytosol)
   Genes: WP_078596986.1

70. Pyrimidine phosphatase (PMDPHT), EC 3.1.3.-
   5-Amino-6-(5'-phosphoribitylamino)uracil + H2O => 4-(1-D-Ribitylamino)-5-aminouracil + Phosphate  (cytosol)

71. Riboflavin synthase (RBFSa), EC 2.5.1.78
   4-(1-D-Ribitylamino)-5-aminouracil + 3,4-dihydroxy-2-butanone 4-phosphate => 6,7-Dimethyl-8-(1-D-ribityl)lumazine + 2 H2O + Phosphate  (cytosol)
   Genes: WP_078596983.1 or (WP_078596983.1 and WP_078596985.1)

72. Riboflavin synthase (RBFSb), EC 2.5.1.9
   2 6,7-Dimethyl-8-(1-D-ribityl)lumazine => 4-(1-D-Ribitylamino)-5-aminouracil + Riboflavin  (cytosol)
   Genes: WP_078596983.1 or (WP_078596983.1 and WP_078596985.1)

73. Riboflavin kinase (RBFK), EC 2.7.1.26
   ATP + Riboflavin => ADP + FMN + H+  (cytosol)
   Genes: WP_078595637.1 or WP_078597739.1

74. FMN adenylyltransferase (FMNAT), EC 2.7.7.2
   ATP + FMN + H+ => FAD + Diphosphate  (cytosol)
   Genes: WP_078595637.1 or WP_078597739.1

75. FMN reductase (FMNRx), EC 1.5.1.42
   FMN + H+ + NADH => Reduced FMN + NAD+  (cytosol)
   Genes: WP_078592645.1 or WP_078592862.1

76. FMN reductase (FMNRx2), EC 1.5.1.39
   FMN + H+ + NADPH => Reduced FMN + NADP+  (cytosol)
   Genes: WP_078592862.1

77. Aspartate 1-decarboxylase (ASP1DC), EC 4.1.1.15
   L-Aspartate + H+ => Beta-Alanine + CO2  (cytosol)
   Genes: WP_078596888.1

78. Pantothenate synthase (PANTS), EC 6.3.2.1
   Beta-Alanine + ATP + (R)-Pantoate => AMP + H+ + (R)-Pantothenate + Diphosphate  (cytosol)
   Genes: WP_078596889.1

79. Pantothenate kinase (PNTK), EC 2.7.1.33
   ATP + (R)-Pantothenate => D-4'-Phosphopantothenate + ADP + H+  (cytosol)
   Genes: WP_078593235.1 or WP_078596463.1 or WP_078596640.1

80. L-aspartate oxidase (ASPO6), EC 1.4.3.16
   L-Aspartate + O2 => H+ + Hydrogen peroxide + Iminoaspartate  (cytosol)
   Genes: WP_078597377.1

81. Quinolinate synthase (QULNS), EC 2.5.1.72
   Dihydroxyacetone phosphate + Iminoaspartate => 2 H2O + Phosphate + Quinolinate  (cytosol)
   Genes: WP_078597375.1

82. Nicotinate-nucleotide diphosphorylase (carboxylating) (NNDPR), EC 2.4.2.19
   2 H+ + 5-Phospho-alpha-D-ribose 1-diphosphate + Quinolinate => CO2 + Nicotinate D-ribonucleotide + Diphosphate  (cytosol)
   Genes: WP_078597376.1

83. Cobinamide adenyltransferase (CBIAT), EC 2.5.1.17
   ATP + Cobinamide + H+ <=> Adenosyl cobinamide + Inorganic triphosphate  (cytosol)
   Genes: WP_078596133.1

84. Cob(I)alamin adenosyltransferase (CBLAT), EC 2.5.1.17
   ATP + Cob(I)alamin + H+ <=> Adenosylcobalamin + Inorganic triphosphate  (cytosol)
   Genes: WP_078596133.1

85. Cobinamide adenyltransferase (CBIAT_DELETE)
   ATP + Cobinamide + H2O => Adenosyl cobinamide + Phosphate + Diphosphate  (cytosol)
   Genes: WP_078596133.1

86. Cob(I)alamin adenosyltransferase (CBLAT_DELETE), EC 2.5.1.17
   ATP + Cob(I)alamin + H2O => Adenosylcobalamin + Phosphate + Diphosphate  (cytosol)
   Genes: WP_078596133.1

87. Cyclic pyranopterin monophosphate synthase (CPMPS), EC 4.1.99.18
   GTP + H2O => Cyclic pyranopterin monophosphate + Diphosphate  (cytosol)
   Genes: (WP_078592656.1 and WP_078595775.1) or (WP_078592656.1 and WP_078597600.1)

88. 3,4-Dihydroxy-2-butanone-4-phosphate synthase (DB4PS), EC 4.1.99.12
   D-Ribulose 5-phosphate => 3,4-dihydroxy-2-butanone 4-phosphate + Formate + H+  (cytosol)
   Genes: WP_078592865.1 or WP_078596984.1

89. Erythrose 4-phosphate dehydrogenase (E4PD), EC 1.2.1.72
   D-Erythrose 4-phosphate + H2O + NAD+ <=> 4-Phospho-D-erythronate + 2 H+ + NADH  (cytosol)

90. Erythronate 4-phosphate (4per) dehydrogenase (PERD), EC 1.1.1.290
   4-Phospho-D-erythronate + NAD+ <=> H+ + NADH + 2-Oxo-3-hydroxy-4-phosphobutanoate  (cytosol)

91. Glutathione oxidoreductase (GTHOr), EC 1.8.1.7
   Oxidized glutathione + H+ + NADPH <=> 2 Reduced glutathione + NADP+  (cytosol)

92. Glutathione hydralase (periplasmic) (GTHRDHpp), EC 3.4.19, 3.4.19.13
   Reduced glutathione + H2O => Cys-Gly + L-Glutamate  (periplasm)
   Genes: WP_078592665.1

93. GTP cyclohydrolase I (GTPCI), EC 3.5.4.16
   GTP + H2O => 2-Amino-4-hydroxy-6-(erythro-1,2,3-trihydroxypropyl)dihydropteridine triphosphate + Formate + H+  (cytosol)
   Genes: WP_078593412.1 or WP_078596928.1

94. Dihydroneopterin triphosphate pyrophosphatase (DNTPPA), EC 3.6.1.67
   2-Amino-4-hydroxy-6-(erythro-1,2,3-trihydroxypropyl)dihydropteridine triphosphate + H2O => Dihydroneopterin monophosphate + H+ + Diphosphate  (cytosol)
   Genes: WP_078594918.1 or WP_078596231.1 or WP_078596324.1 or WP_078596951.1 or WP_078598713.1

95. Dihydroneopterin monophosphate dephosphorylase (DNMPPA), EC 3.6.1.-
   Dihydroneopterin monophosphate + H2O => Dihydroneopterin + Phosphate  (cytosol)
   Genes: WP_078592729.1 or WP_078594420.1 or WP_078596231.1 or WP_078596951.1 or WP_078598713.1

96. GTP diphosphokinase (GTPDPK), EC 2.7.6.5
   ATP + GTP => AMP + Guanosine 3'-diphosphate 5'-triphosphate + H+  (cytosol)
   Genes: WP_078595314.1 or WP_078597301.1 or WP_078598619.1

97. Guanosine-5'-triphosphate,3'-diphosphate diphosphatase (GTPDPDP), EC 3.6.1.40
   Guanosine 3'-diphosphate 5'-triphosphate + H2O => H+ + Phosphate + Guanosine 3',5'-bis(diphosphate)  (cytosol)

98. Guanosine-3',5'-bis(diphosphate) 3'-diphosphatase (PPGPPDP), EC 3.1.7.2
   H2O + Guanosine 3',5'-bis(diphosphate) => GDP + Diphosphate  (cytosol)
   Genes: WP_078596824.1

99. Hydroxyethylthiazole kinase (HETZK), EC 2.7.1.50
   4-Methyl-5-(2-hydroxyethyl)-thiazole + ATP => 4-Methyl-5-(2-phosphoethyl)-thiazole + ADP + H+  (cytosol)
   Genes: WP_078596742.1

100. Hydroxymethylpyrimidine kinase (ATP) (HMPK1), EC 2.7.1.49
   4-Amino-5-hydroxymethyl-2-methylpyrimidine + ATP => 4-Amino-2-methyl-5-phosphomethylpyrimidine + ADP + H+  (cytosol)
   Genes: WP_078593432.1 or WP_078596741.1 or WP_078598158.1

101. Phosphomethylpyrimidine kinase (PMPK), EC 2.7.4.7
   4-Amino-2-methyl-5-phosphomethylpyrimidine + ATP => 2-Methyl-4-amino-5-hydroxymethylpyrimidine diphosphate + ADP  (cytosol)
   Genes: WP_078593432.1 or WP_078596741.1 or WP_078598158.1

102. 2-Methyl-4-amino-5-hydroxymethylpyrimidine diphosphatase (2MAHMP)
   2-Methyl-4-amino-5-hydroxymethylpyrimidine diphosphate + H2O => 4-Amino-2-methyl-5-phosphomethylpyrimidine + H+ + Phosphate  (cytosol)
   Genes: WP_078593405.1 or WP_078597680.1

103. 3-methyl-2-oxobutanoate hydroxymethyltransferase (MOHMT), EC 2.1.2.11
   3-Methyl-2-oxobutanoate + H2O + 5,10-Methylenetetrahydrofolate => 2-Dehydropantoate + 5,6,7,8-Tetrahydrofolate  (cytosol)
   Genes: WP_078596890.1

104. 2-dehydropantoate 2-reductase (DPR), EC 1.1.1.169
   2-Dehydropantoate + H+ + NADPH => NADP+ + (R)-Pantoate  (cytosol)
   Genes: WP_078595464.1 or WP_078597403.1

105. NAD diphosphatase (NADDP), EC 3.6.1.9
   H2O + NAD+ => AMP + 2 H+ + NMN  (cytosol)
   Genes: WP_078592541.1 or WP_078596085.1

106. Nicotinamide-nucleotide adenylyltransferase (NMNAT), EC 2.7.7.18
   ATP + H+ + NMN => NAD+ + Diphosphate  (cytosol)
   Genes: WP_078594420.1 or WP_078597250.1

107. NAD kinase (NADK), EC 2.7.1.23
   ATP + NAD+ => ADP + H+ + NADP+  (cytosol)
   Genes: WP_078595033.1 or WP_078595315.1

108. NAD synthase (nh3) (NADS1), EC 6.3.1.5
   ATP + Deamino-NAD+ + Ammonium => AMP + H+ + NAD+ + Diphosphate  (cytosol)
   Genes: WP_078595745.1

109. Nicotinamidase (NNAM), EC 3.5.1.19
   H2O + Nicotinamide => Nicotinate + Ammonium  (cytosol)
   Genes: WP_078596687.1 or WP_078596869.1

110. Octanoate non-lipoylated apo domain ligase (OCTNLL)
   ATP + H+ + Octanoate (n-C8:0) => AMP + Octanoate (protein bound) + Diphosphate  (cytosol)
   Genes: WP_078597266.1

111. Phosphopantothenoylcysteine decarboxylase (PPCDC), EC 4.1.1.36
   N-((R)-4-Phosphopantothenoyl)-L-cysteine + H+ => CO2 + Pantetheine 4'-phosphate  (cytosol)
   Genes: WP_078595512.1

112. Pantetheine-phosphate adenylyltransferase (PTPATi), EC 2.7.7.3
   ATP + H+ + Pantetheine 4'-phosphate => Dephospho-CoA + Diphosphate  (cytosol)
   Genes: WP_078595456.1

113. Dephospho-CoA kinase (DPCOAK), EC 2.7.1.24
   ATP + Dephospho-CoA => ADP + CoA + H+  (cytosol)
   Genes: WP_078595071.1 or WP_078596096.1

114. Ribosylnicotinamide kinase (RNMK), EC 2.7.1.22
   ATP + N Ribosylnicotinamide C11H15N2O5 => ADP + H+ + NMN  (cytosol)
   Genes: WP_078596431.1

115. Tyrosine lyase (TYRL), EC 4.1.99.19
   S-Adenosyl-L-methionine + NADPH + L-Tyrosine => P-Cresol + 5'-Deoxyadenosine + Dehydroglycine + H+ + L-Methionine + NADP+  (cytosol)
   Genes: WP_078596656.1